One subsystem of EMBL GEMs Acetobacter senegalensis 108B, a genome-scale metabolic model of Acetobacter senegalensis 108B: 3 reactions and 4 genes.
The model file names no subsystems; reactions are grouped by the subsystem or pathway that their identifiers have in BiGG, VMH, KEGG or MetaCyc, so a group may be only a fragment of its pathway.

- ATP + L-Glutamate + Ammonium → ADP + L-Glutamine + H+ + Phosphate in the cytosol. Glutamine synthetase (EC 6.3.1.2), encoded by glnA [WP_006557469_1].
- L-Glutamine + H2O → L-Glutamate + Ammonium in the cytosol. Glutaminase (EC 6.3.5.5), encoded by pabB [WP_058987133_1].
- 2-Oxoglutarate + L-Glutamine + H+ + Nicotinamide adenine dinucleotide phosphate - reduced → 2 L-Glutamate + Nicotinamide adenine dinucleotide phosphate in the cytosol. Glutamate synthase (NADPH) (EC 1.4.1.13), encoded by ASN_RS02995 [WP_045541598_1] and gltB [WP_058987160_1].

Subsystem: Glutamate metabolism